EMBL GEMs Atopococcus tabaci DSM 17538: Citric Acid Cycle
Organism: Atopococcus tabaci DSM 17538
4 reactions.
The model file names no subsystems; reactions are grouped by the subsystem or pathway that their identifiers have in BiGG, VMH, KEGG or MetaCyc, so a group may be only a fragment of its pathway.

1. Oxoglutarate dehydrogenase (dihydrolipoamide S-succinyltransferase), EC 2.3.1.61
   Coenzyme A + S Succinyldihydrolipoamide → Succinyl-CoA + Dihydrolipoamide  (cytosol)

2. Fumarate reductase
   Fumarate + Menaquinol 8 → Menaquinone 8 + Succinate  (cytosol)

3. Fumarase, EC 4.2.1.2
   Fumarate + H2O ⇌ L-Malate  (cytosol)

4. Ferredoxin oxidoreductase
   2-Oxoglutarate + Coenzyme A + Ferredoxin (oxidized form 4:2) → CO2 + H+ + Succinyl-CoA + Ferredoxin (reduced form 4:2)  (cytosol)